1,6-anhydro-N-acetylmuramate degradation in Alcanivorax nanhaiticus

Class: Amino-sugar metabolism. Proteins placed by automatic annotation (unreviewed entries).

Member: anhydro-N-acetylmuramic acid kinase (EC 2.7.1.170). Genes: anmK (Y5S_01477, A0A095TRM9)
  1,6-anhydro-N-acetyl-beta-muramate + ATP + H2O = N-acetyl-D-muramate 6-phosphate + ADP + H(+) [RHEA:24952]
